EMBL GEMs Tropicimonas isoalkanivorans DSM 19548: Lysine biosynthesis
Organism: Tropicimonas isoalkanivorans DSM 19548
3 reactions and 2 genes.
The model file names no subsystems; reactions are grouped by the subsystem or pathway that their identifiers have in BiGG, VMH, KEGG or MetaCyc, so a group may be only a fragment of its pathway.

1. L-2,3,4,5-tetrahydrodipicolinate N2-acetyltransferase, EC 2.3.1.89
   Acetyl-CoA + H2O + 2,3,4,5-Tetrahydrodipicolinate → Coenzyme A + N-Acetyl-L-2-amino-6-oxopimelate  (cytosol)
   Genes: WP_093361371.1

2. E N-acetyl-L,L-diaminopimelate aminotransferase, EC 2.6.1.-
   L-Glutamate + N-Acetyl-L-2-amino-6-oxopimelate ⇌ 2-Oxoglutarate + N6-Acetyl-LL-2,6-diaminoheptanedioate  (cytosol)
   Genes: WP_093360454.1

3. N-acetyl-L,L-diaminopimelate deacetylase, EC 3.5.1.47
   H2O + N6-Acetyl-LL-2,6-diaminoheptanedioate ⇌ LL-2,6-Diaminoheptanedioate + Acetate  (cytosol)